# Tetracycline biosynthesis - Streptomyces ambofaciens
KEGG pathway samb00253
Organism: Streptomyces ambofaciens (Prokaryotes > Bacteria > Actinomycetota > Streptomyces)
Derived from the reference map by orthology, which does not show that the pathway is active here.
Class: Metabolism > Metabolism of terpenoids and polyketides

Reactions
* Pretetramid => 6-Methylpretetramide. S-Adenosyl-L-methionine + Pretetramid <=> S-Adenosyl-L-homocysteine + 6-Methylpretetramide (R09189, EC 2.1.1.-). Catalysed by C-methyltransferase: SAM23877_0753.
* Tetracycline => Chlortetracycline. Tetracycline + FADH2 + Cl- + Oxygen + H+ <=> Chlortetracycline + FAD + 2 H2O (R11478, EC 1.14.19.49). Catalysed by tetracycline 7-halogenase / FADH2 O2-dependent halogenase: prnC (SAM23877_1355).
* Malonyl-CoA + Malonamoyl-[acyl-carrier protein] => 18-Carbamoyl-3,5,7,9,11,13,15,17-octaoxooctadecanoyl-[acp]. Malonamoyl-[acyl-carrier protein] + 8 Malonyl-CoA <=> 18-Carbamoyl-3,5,7,9,11,13,15,17-octaoxooctadecanoyl-[acp] + 8 CO2 + 8 CoA (R11516, EC 2.3.1.260). Catalysed by minimal PKS ketosynthase (KS/KS alpha): alpA (SAM23877_0196), alpR (SAM23877_0208), alpR (SAM23877_7465), alpA (SAM23877_7477); minimal PKS chain-length factor (CLF/KS beta): alpB (SAM23877_0195), alpQ (SAM23877_0207), alpQ (SAM23877_7466), alpB (SAM23877_7478); minimal PKS acyl carrier protein: alpC (SAM23877_0194), alpC (SAM23877_7479).
* 18-Carbamoyl-3,5,7,9,11,13,15,17-octaoxooctadecanoyl-[acp] => C-9 Reduced nonaketamide. 18-Carbamoyl-3,5,7,9,11,13,15,17-octaoxooctadecanoyl-[acp] + NADPH + H+ <=> C-9 Reduced nonaketamide + NADP+ (R06642, EC 1.1.1.-). Catalysed by ketoreductase: alpD (SAM23877_0193), alpD (SAM23877_7480).
